# Adherens junction - Larus michahellis (yellow-legged gull)
KEGG pathway lmic04520
Organism: Larus michahellis (yellow-legged gull) (Eukaryotes > Animals > Birds > other Neoaves)
Projected from a reference pathway through KEGG orthologs, so not all of it need apply to this organism.
Only part of this genome's gene assignments is listed here.
Class: Cellular Processes > Cellular community - eukaryotes

Cell-cell adherens junctions (AJs), the most common type of intercellular adhesions, are important for maintaining tissue architecture and cell polarity and can limit cell movement and proliferation. At AJs, E-cadherin serves as an essential cell adhesion molecules (CAMs). The cytoplasmic tail binds beta-catenin, which in turn binds alpha-catenin. Alpha-catenin is associated with F-actin bundles directly and indirectly. The integrity of the cadherin-catenin complex is negatively regulated by phosphorylation of beta-catenin by receptor tyrosine kinases (RTKs) and cytoplasmic tyrosine kinases (Fer, Fyn, Yes, and Src), which leads to dissociation of the cadherin-catenin complex. Integrity of this complex is positively regulated by beta -catenin phosphorylation by casein kinase II, and dephosphorylation by protein tyrosine phosphatases. Changes in the phosphorylation state of beta-catenin affect cell-cell adhesion, cell migration and the level of signaling beta-catenin. Wnt signaling acts as a positive regulator of beta-catenin by inhibiting beta-catenin degradation, which stabilizes beta-catenin, and causes its accumulation. Cadherin may acts as a negative regulator of signaling beta-catenin as it binds beta-catenin at the cell surface and thereby sequesters it from the nucleus. Nectins also function as CAMs at AJs, but are more highly concentrated at AJs than E-cadherin. Nectins transduce signals through Cdc42 and Rac, which reorganize the actin cytoskeleton, regulate the formation of AJs, and strengthen cell-cell adhesion.

## Interactions and regulation (reference wiring, genes placed by orthology)
  NECTIN1/NECTIN3/NECTIN4 binds NECTIN1/NECTIN3/NECTIN4.
  NECTIN1/NECTIN3/NECTIN4 activates PARD3.
  NECTIN1/NECTIN3/NECTIN4 acts indirectly on SRC.
  SRC activates FARP2 by phosphorylation.
  SRC acts indirectly on RAC1/RAC2/RAC3.
  FARP2 activates CDC42.
  CDC42 activates WASL and IQGAP1.
  CDC42 acts indirectly on RAC1/RAC2/RAC3.
  WASL activates ACTB/ACTG1/141748325 [ACTB_G1].
  ACTB/ACTG1/141748325 [ACTB_G1] binds ACTN4/ACTN1, VCL and CTNNA2/CTNNA3/CTNNA1.
  ACTN4/ACTN1 binds LMO7 and SSX2IP.
  LMO7 binds AFDN.
  AFDN binds NECTIN1/NECTIN3/NECTIN4.
  AFDN activates ACTB/ACTG1/141748325 [ACTB_G1].
  SSX2IP binds AFDN.
  CTNNA2/CTNNA3/CTNNA1 binds ACTN4/ACTN1, VCL and CTNNB1.
  VCL binds SORBS1.
  SORBS1 binds AFDN.
  IQGAP1 activates ACTB/ACTG1/141748325 [ACTB_G1].
  RAC1/RAC2/RAC3 activates IQGAP1 and the complex of WASF2 group (WASF2, WASF1, WASF3, 141748335 [WASF3]) + BAIAP2.
  The complex of WASF2 group + BAIAP2 activates ACTB/ACTG1/141748325 [ACTB_G1].
  CTNND1 activates RAC1 group (RAC1, CDC42, RAC2, RAC3).
  RAC1 group inhibits IQGAP1.
  PTPRM activates CTNNB1 and CTNND1 by dephosphorylation.
  CDH1 binds CDH1 and CTNNB1.
  CSNK2B activates CTNNB1 by phosphorylation.
  RHOA activates ACTB/ACTG1/141748325 [ACTB_G1].
  PTPRB activates CTNNB1 by dephosphorylation.
  PTPRF activates CTNNB1 by dephosphorylation.
  PTPN1 activates CTNNB1 by dephosphorylation.
  PTPRJ activates CTNND1 by dephosphorylation.
  CTNND1 inhibits RHOA.
  TCF7/TCF7L2/LEF1 binds CTNNB1.
  IGF1R inhibits CTNNB1 by phosphorylation.
  CTNNB1 activates CTNNB1.
  CDH1 dissociates from CDH1 and CTNNB1.
  IQGAP1 inhibits CTNNB1.
  SRC inhibits CTNNB1 by phosphorylation.
  YES1 inhibits CTNND1 by phosphorylation.
  YES1 activates FGR/FYN and FER/141735430 [FER] by phosphorylation.
  FER/141735430 [FER] inhibits CTNNB1 and CTNND1 by phosphorylation.
  FGR/FYN inhibits CTNNB1 and CTNND1 by phosphorylation.
  CTNNA2/CTNNA3/CTNNA1 dissociates from CTNNB1 and ACTB/ACTG1/141748325 [ACTB_G1].
  CTNNA2/CTNNA3/CTNNA1 binds AFDN.
  ACTB/ACTG1/141748325 [ACTB_G1] binds AFDN.
  CDH5 binds CDH5.
  CDH5 binds CTNNB1.
  CTNNB1 binds CCM2.
  CCM2 binds PDCD10 and SMURF1/SMURF2.
  SMURF1/SMURF2 inhibits RHOA by ubiquitination.
  RHOA activates ROCK1/ROCK2.
  ROCK1/ROCK2 activates MYL2/MYL9/MYL10 by phosphorylation.
  MET inhibits CTNND1 and CTNNB1 by phosphorylation.
  EGFR/ERBB2 inhibits CTNND1 and CTNNB1 by phosphorylation.
  EGFR/ERBB2 acts indirectly on MAPK1.
  MAPK1 acts indirectly on SNAI2.
  FGFR1 acts indirectly on SNAI1.
  TGFBR2/TGFBR1/141746859 [TGFBR2] acts indirectly on SNAI1 and the complex of SMAD4/141734437 [SMAD4] + SMAD3.
  HEG1 binds KRIT1.
  KRIT1 binds CCM2 and RAP1A/RAP1B.
  RAP1A/RAP1B binds RADIL.
  ARHGAP29 inhibits RHOA.
  MAP3K7 activates NLK by phosphorylation.

## Genes
  CTNNB1 (141738990): catenin beta 1 [K02105]
  TCF7 (141749677): transcription factor 7 [K02620]
  CSNK2B (141737064): casein kinase II subunit beta [K03115]
  PARD3 (141738649): partitioning defective protein 3 [K04237]
  RAP1A (141733545): Ras-related protein Rap-1A [K04353]
  EGFR (141739079): epidermal growth factor receptor [K04361; EC 2.7.10.1]
  FGFR1 (141733493): fibroblast growth factor receptor 1 [K04362; EC 2.7.10.1]
  MAPK1 (141750547): mitogen-activated protein kinase 1/3 [K04371; EC 2.7.11.24]
  TGFBR2 (141738919): TGF-beta receptor type-2 [K04388; EC 2.7.11.30]
  141746859: TGF-beta receptor type-2 [K04388; EC 2.7.11.30]
  RAC1 (141747767): (RefSeq) ras-related C3 botulinum toxin substrate 1 [K04392]
  CDC42 (141732154): (RefSeq) cell division control protein 42 homolog isoform X1 [K04393]
  MAP3K7 (141741145): mitogen-activated protein kinase kinase kinase 7 [K04427; EC 2.7.11.25]
  NLK (141746811): nemo like kinase [K04468; EC 2.7.11.24]
  TCF7L2 (141745243): transcription factor 7-like 2 [K04491]
  LEF1 (141743831): lymphoid enhancer-binding factor 1 [K04492]
  EP300 (141739968): E1A/CREB-binding protein [K04498; EC 2.3.1.48]
  CREBBP (141748002): E1A/CREB-binding protein [K04498; EC 2.3.1.48]
  141734437: mothers against decapentaplegic homolog 4 [K04501]
  SMAD4 (141736500): mothers against decapentaplegic homolog 4 [K04501]
  RHOA (141749308): (RefSeq) transforming protein RhoA [K04513]
  ROCK1 (141739467): Rho-associated protein kinase 1 [K04514; EC 2.7.11.39]
  INSR (141734077): insulin receptor [K04527; EC 2.7.10.1]
  TGFBR1 (141739103): TGF-beta receptor type-1 [K04674; EC 2.7.11.30]
  SMURF1 (141747301): (RefSeq) E3 ubiquitin-protein ligase SMURF1 isoform X1 [K04678; EC 2.3.2.26]
  SMURF2 (141751092): (RefSeq) E3 ubiquitin-protein ligase SMURF2 isoform X1 [K04678; EC 2.3.2.26]
  ERBB2 (141732674): receptor tyrosine-protein kinase erbB-2 [K05083; EC 2.7.10.1]
  IGF1R (141748684): insulin-like growth factor 1 receptor [K05087; EC 2.7.10.1]
  MET (141749350): proto-oncogene tyrosine-protein kinase Met [K05099; EC 2.7.10.1]
  BAIAP2 (141751406): (RefSeq) BAR/IMD domain-containing adapter protein 2 isoform X1 [K05627]
  CDH1 (141741702): cadherin 1, type 1, E-cadherin [K05689]
  CTNND1 (141743033): catenin (cadherin-associated protein), delta 1 [K05690]
  CTNNA2 (141743336): catenin alpha [K05691]
  CTNNA3 (141745021): catenin alpha [K05691]
  CTNNA1 (141750031): catenin alpha [K05691]
  ACTB (141747205): actin beta/gamma 1 [K05692]
  141748325: actin beta/gamma 1 [K05692]
  ACTG1 (141751016): actin beta/gamma 1 [K05692]
  PTPRM (141739437): receptor-type tyrosine-protein phosphatase mu [K05693; EC 3.1.3.48]
  PTPRB (141738072): receptor-type tyrosine-protein phosphatase beta [K05694; EC 3.1.3.48]
  PTPRF (141747003): receptor-type tyrosine-protein phosphatase F [K05695; EC 3.1.3.48]
  PTPN1 (141750510): tyrosine-protein phosphatase non-receptor type 1 [K05696; EC 3.1.3.48]
  PTPRJ (141742728): receptor-type tyrosine-protein phosphatase eta [K05698; EC 3.1.3.48]
  ACTN4 (141734984): (RefSeq) alpha-actinin-4 isoform X1 [K05699]
  ACTN1 (141742477): (RefSeq) alpha-actinin-1 isoform X1 [K05699]
  VCL (141744604): vinculin [K05700]
  AFDN (141740848): afadin [K05702]
  FGR (141733150): (RefSeq) tyrosine-protein kinase Fgr isoform X1 [K05703; EC 2.7.10.2]
  FYN (141741069): (RefSeq) tyrosine-protein kinase Fyn isoform X1 [K05703; EC 2.7.10.2]
  SRC (141750243): (RefSeq) proto-oncogene tyrosine-protein kinase Src isoform X1 [K05704; EC 2.7.10.2]
  YES1 (141739461): (RefSeq) tyrosine-protein kinase Yes [K05705; EC 2.7.10.2]
  SNAI2 (141739535): snail 2 [K05706]
  SNAI1 (141750222): snail 1 [K05707]
  WASF2 (141732992): WAS protein family, member 2 [K05748]
  WASF1 (141741085): WAS protein family, member 1 [K05753]
  NECTIN1 (141732293): poliovirus receptor-related protein 1 [K06081]
  FARP2 (141744603): FERM, RhoGEF and pleckstrin domain protein 2 [K06082]
  WASF3 (141735707): WAS protein family, member 3 [K06083]
  141748335: WAS protein family, member 3 [K06083]
  LMO7 (141733496): F-box protein 20 [K06084]
  SSX2IP (141747552): synovial sarcoma, X breakpoint 2 interacting protein [K06085]
  SORBS1 (141744483): sorbin and SH3 domain containing protein 1 [K06086]
  CDH5 (141741822): cadherin 5, type 2, VE-cadherin [K06533]
  NECTIN3 (141747287): poliovirus receptor-related protein 3 [K06592]
  NECTIN4 (141734641): poliovirus receptor-related 4 [K06593]
  RAP1B (141737791): Ras-related protein Rap-1B [K07836]
  RAC2 (141737760): Ras-related C3 botulinum toxin substrate 2 [K07860]
  RAC3 (141751378): Ras-related C3 botulinum toxin substrate 3 [K07861]
  141735430: tyrosine-protein kinase Fer-like isoform X1 [K08889; EC 2.7.10.2]
  FER (141736001): (RefSeq) tyrosine-protein kinase Fer isoform X1 [K08889; EC 2.7.10.2]
  MYL2 (141750744): myosin regulatory light chain 2 [K10351]
  MYL9 (141750301): myosin regulatory light chain 9 [K12755]
  MYL10 (141746182): myosin regulatory light chain 10 [K12756]
  IQGAP1 (141748281): Ras GTPase-activating-like protein IQGAP1 [K16848]
  ROCK2 (141741336): Rho-associated protein kinase 2 [K17388; EC 2.7.11.39]
  KRIT1 (141738755): Krev interaction trapped protein 1 [K17705]
  PDCD10 (141745474): programmed cell death protein 10 [K18269]
  ARHGAP29 (141747465): (RefSeq) rho GTPase-activating protein 29 isoform X1 [K20644]
  SMAD3 (141748356): mothers against decapentaplegic homolog 3 [K23605]
  WASL (141746190): (RefSeq) actin nucleation-promoting factor WASL isoform X1 [K23612]
  HEG1 (141746370): protein HEG [K24472]
  CCM2 (141738538): cerebral cavernous malformations 2 [K26416]
  RADIL (141747904): Ras-associating and dilute domain-containing protein [K26418]
